Mycolic acid biosynthesis - Aromatoleum petrolei
KEGG pathway apet00074
Organism: Aromatoleum petrolei (Prokaryotes > Bacteria > Betaproteobacteria > Aromatoleum)
Derived from the reference map by orthology, which does not show that the pathway is active here.
Class: Metabolism > Lipid metabolism

## Reactions
Malonyl-CoA + Acyl-carrier protein => Malonyl-[acyl-carrier protein]. Malonyl-CoA + Acyl-carrier protein <=> CoA + Malonyl-[acyl-carrier protein] (R01626, EC 2.3.1.39). Catalysed by [acyl-carrier-protein] S-malonyltransferase: fabD1 (ToN1_10030).
Apo-[acyl-carrier protein] => Acyl-carrier protein. CoA + Apo-[acyl-carrier protein] <=> Adenosine 3',5'-bisphosphate + Acyl-carrier protein (R01625, EC 2.7.8.7). Catalysed by holo-[acyl-carrier protein] synthase: acpS (ToN1_09840).

## Other genes on the map
acpP (ToN1_10010): Acyl carrier protein [K02078]
ToN1_15660: Acyl carrier protein [K02078]
ToN1_40760: putative acyl carrier protein [K02078]
ToN1_47250: Acyl carrier protein [K02078]
ToN1_47970: Acyl carrier protein [K02078]
